Tricarboxylic acid cycle in Reticulibacter mediterranei

Class: Carbohydrate metabolism. Proteins placed by automatic annotation (unreviewed entries).

Sub-pathway: isocitrate from oxaloacetate
Step 1 of 2: citrate synthase (unknown stereospecificity) (EC 2.3.3.16); citrate (Si)-synthase (EC 2.3.3.1). Genes: citA_1 (KSF_029930, A0A8J3IIA6), citA_2 (KSF_047890, A0A8J3IR65)
  oxaloacetate + acetyl-CoA + H2O = citrate + CoA + H(+) [RHEA:16845]
Step 2 of 2: aconitate hydratase (EC 4.2.1.3). Genes: acoA_1 (KSF_018920, A0A8J3IAD4)
  citrate = D-threo-isocitrate [RHEA:10336]

Sub-pathway: succinate from succinyl-CoA (ligase route)
Step 1 of 1: succinate--CoA ligase (ADP-forming) (EC 6.2.1.5); succinate--CoA ligase (GDP-forming) (EC 6.2.1.4). Genes: sucC (KSF_012630, A0A8J3II59), sucD (KSF_012640, A0A8J3IJB5)
  succinate + ATP + CoA = succinyl-CoA + ADP + phosphate [RHEA:17661]
  GTP + succinate + CoA = succinyl-CoA + GDP + phosphate [RHEA:22120]

Sub-pathway: fumarate from succinate (eukaryal route)
Step 1 of 1: succinate dehydrogenase (EC 1.3.5.1). Genes: KSF_033030 (A0A8J3IMC7)
  a quinone + succinate = fumarate + a quinol [RHEA:40523]

Sub-pathway: (S)-malate from fumarate
Step 1 of 1: fumarate hydratase (EC 4.2.1.2). Genes: fumC (KSF_037320, A0A8J3N002)
  (S)-malate = fumarate + H2O [RHEA:12460]

Not placed at a step:
Other members. Genes: cisZ_1 (KSF_005260, A0A8J3IDC7), cisZ_2 (KSF_012840, A0A8J3IKH6), KSF_033040 (A0A8J3IN05), gltA (KSF_096420, A0A8J3N5Y5)
